Organism: Achromobacter pestifer. Proteins placed by automatic annotation (unreviewed entries).

Sub-pathway: L-threonine from L-aspartate
Step 1 of 5: aspartate kinase (EC 2.7.2.4). Genes: LMG3431_01634 (A0A6S6ZU22), FOC84_23140 (A0A7D4DZH8)
  L-aspartate + ATP = 4-phospho-L-aspartate + ADP [RHEA:23776]
Step 2 of 5: aspartate-semialdehyde dehydrogenase (EC 1.2.1.11). Genes: asd (LMG3431_04517, A0A6S6ZP80), asd (FOC84_01730, A0A7D4DUT0)
  L-aspartate 4-semialdehyde + phosphate + NADP(+) = 4-phospho-L-aspartate + NADPH + H(+) [RHEA:24284]
Step 4 of 5: homoserine kinase (EC 2.7.1.39). Genes: thrB_2 (LMG3431_04494, A0A6S6ZN04), thrB (FOC84_01855, A0A7D4DUY3)
  L-homoserine + ATP = O-phospho-L-homoserine + ADP + H(+) [RHEA:13985]

Not placed at a step:
Other members. Genes: hom (LMG3431_05475, A0A6S7A3L0), FOC84_03065 (A0A7D4HVR3)

Pathway: L-threonine biosynthesis (amino-acid biosynthesis) in Achromobacter pestifer.
